Organism: Gemmiger formicilis. Proteins placed by automatic annotation (unreviewed entries).

Sub-pathway: (S)-tetrahydrodipicolinate from L-aspartate
Step 1 of 4: aspartate kinase (EC 2.7.2.4). Genes: SAMN02745178_02558 (A0A1T4XZ73)
  L-aspartate + ATP = 4-phospho-L-aspartate + ADP [RHEA:23776]
Step 3 of 4: 4-hydroxy-tetrahydrodipicolinate synthase (EC 4.3.3.7). Genes: dapA (SAMN02745178_00844, A0A1T4WND6)
  L-aspartate 4-semialdehyde + pyruvate = (2S,4S)-4-hydroxy-2,3,4,5-tetrahydrodipicolinate + H2O + H(+) [RHEA:34171]
Step 4 of 4: 4-hydroxy-tetrahydrodipicolinate reductase (EC 1.17.1.8). Genes: dapB (SAMN02745178_00845, A0A1T4WNH2)
  (S)-2,3,4,5-tetrahydrodipicolinate + NAD(+) + H2O = (2S,4S)-4-hydroxy-2,3,4,5-tetrahydrodipicolinate + NADH + H(+) [RHEA:35323]
  (S)-2,3,4,5-tetrahydrodipicolinate + NADP(+) + H2O = (2S,4S)-4-hydroxy-2,3,4,5-tetrahydrodipicolinate + NADPH + H(+) [RHEA:35331]

Sub-pathway: LL-2,6-diaminopimelate from (S)-tetrahydrodipicolinate (aminotransferase route)
Step 1 of 1: LL-diaminopimelate aminotransferase (EC 2.6.1.83). Genes: dapL (SAMN02745178_00284, A0A1T4WBW3)
  (2S,6S)-2,6-diaminopimelate + 2-oxoglutarate = (S)-2,3,4,5-tetrahydrodipicolinate + L-glutamate + H2O + H(+) [RHEA:23988]

Sub-pathway: DL-2,6-diaminopimelate from LL-2,6-diaminopimelate
Step 1 of 1: diaminopimelate epimerase (EC 5.1.1.7). Genes: dapF (SAMN02745178_01652, A0A1T4XB79)
  (2S,6S)-2,6-diaminopimelate = meso-2,6-diaminopimelate [RHEA:15393]

Pathway: L-lysine biosynthesis via DAP pathway (amino-acid biosynthesis) in Gemmiger formicilis.
